# Spliceosome - Sporisorium graminicola
KEGG pathway sgra03040
Organism: Sporisorium graminicola (Eukaryotes > Fungi > Basidiomycetes > Ustilaginomycetes)
The steps and any description are KEGG's general ones. This genome's genes are matched to them by orthology.
Class: Genetic Information Processing > Transcription

After transcription, eukaryotic mRNA precursors contain protein-coding exons and noncoding introns. In the following splicing, introns are excised and exons are joined by a macromolecular complex, the spliceosome. The standard spliceosome is made up of five small nuclear ribonucleoproteins (snRNPs), U1, U2, U4, U5, and U6 snRNPs, and several spliceosome-associated proteins (SAPs). Spliceosomes are not a simple stable complex, but a dynamic family of particles that assemble on the mRNA precursor and help fold it into a conformation that allows transesterification to proceed. Various spliceosome forms (e.g. A-, B- and C-complexes) have been identified.

## Genes
* EX895_004160: hypothetical protein [K13095]
* EX895_001327: hypothetical protein [K12836]
* EX895_003104: hypothetical protein [K12837]
* EX895_006028: hypothetical protein [K12811; EC 5.6.2.7]
* EX895_005724: hypothetical protein [K12812; EC 5.6.2.7]
* EX895_001203: hypothetical protein [K12858; EC 5.6.2.7]
* EX895_001172: hypothetical protein [K12854; EC 5.6.2.6]
* EX895_001812: hypothetical protein [K12852]
* EX895_002754: hypothetical protein [K12813; EC 5.6.2.6]
* EX895_002028: hypothetical protein [K28450]
* EX895_002527: hypothetical protein [K28527]
* EX895_001639: hypothetical protein [K12815; EC 5.6.2.6]
* EX895_000217: hypothetical protein [K12816]
* EX895_005296: hypothetical protein [K12817]
* EX895_005713: hypothetical protein [K12819]
* EX895_001372: hypothetical protein [K12818; EC 5.6.2.6]
* EX895_006147: hypothetical protein [K12820; EC 5.6.2.6]
* EX895_001307: hypothetical protein [K11086]
* EX895_005840: hypothetical protein [K11087]
* EX895_000393: hypothetical protein [K11096]
* EX895_003297: hypothetical protein [K11088]
* EX895_005332: hypothetical protein [K11097]
* EX895_001742: hypothetical protein [K11098]
* EX895_004322: hypothetical protein [K11099]
* EX895_000195: hypothetical protein [K11093]
* EX895_002972: hypothetical protein [K11095]
* EX895_003105: hypothetical protein [K12821]
* EX895_005868: hypothetical protein [K12822]
* EX895_000540: hypothetical protein [K12823; EC 5.6.2.7]
* EX895_006403: hypothetical protein [K12824]
* EX895_002222: hypothetical protein [K11092]
* EX895_001042: hypothetical protein [K11094]
* EX895_002947: hypothetical protein [K11094]
* EX895_000534: hypothetical protein [K12825]
* EX895_003250: hypothetical protein [K12826]
* EX895_003608: hypothetical protein [K12827]
* EX895_004642: hypothetical protein [K12828]
* EX895_002821: hypothetical protein [K12829]
* EX895_000972: hypothetical protein [K12830]
* EX895_002245: hypothetical protein [K12831]
* EX895_000984: hypothetical protein [K12832]
* EX895_005260: hypothetical protein [K12833]
* EX895_002059: hypothetical protein [K12834]
* EX895_000199: hypothetical protein [K12839]
* EX895_002156: hypothetical protein [K12840]
* EX895_001108: hypothetical protein [K12842]
* EX895_001230: hypothetical protein [K12621]
* EX895_005961: hypothetical protein [K12622]
* EX895_002396: hypothetical protein [K12623]
* EX895_000433: hypothetical protein [K12624]
* EX895_006265: hypothetical protein [K12625]
* EX895_004889: hypothetical protein [K12626]
* EX895_005874: hypothetical protein [K12627]
* EX895_001399: hypothetical protein [K12843]
* EX895_003169: hypothetical protein [K12662]
* EX895_001587: hypothetical protein [K09567; EC 5.2.1.8]
* EX895_000590: hypothetical protein [K12844]
* EX895_004140: hypothetical protein [K12845]
* EX895_003353: hypothetical protein [K12855]
* EX895_004333: hypothetical protein [K12856]
* EX895_005948: hypothetical protein [K12857]
* EX895_005298: hypothetical protein [K12859]
* EX895_000928: hypothetical protein [K12847]
* EX895_002664: hypothetical protein [K11984]
* EX895_002168: hypothetical protein [K12849]
* EX895_000136: hypothetical protein [K10599; EC 2.3.2.27]
* EX895_002363: hypothetical protein [K12860]
* EX895_003760: hypothetical protein [K12861]
* EX895_003274: hypothetical protein [K12862]
* EX895_002407: hypothetical protein [K12863]
* EX895_005943: hypothetical protein [K12864]
* EX895_001223: hypothetical protein [K03283]
* EX895_002382: hypothetical protein [K03283]
* EX895_005272: hypothetical protein [K06063]
* EX895_001272: hypothetical protein [K12867]
* EX895_000465: hypothetical protein [K12868]
* EX895_005329: hypothetical protein [K12869]
* EX895_001704: hypothetical protein [K12870]
* EX895_004299: hypothetical protein [K12733; EC 5.2.1.8]
* EX895_003519: hypothetical protein [K12871]
* EX895_000895: hypothetical protein [K12872]
* EX895_004978: hypothetical protein [K12873]
* EX895_000432: hypothetical protein [K13106]
* EX895_000249: hypothetical protein [K13107]
* EX895_006363: hypothetical protein [K13108]
* EX895_003609: hypothetical protein [K13025; EC 5.6.2.7]
* EX895_002130: hypothetical protein [K12876]
* EX895_003222: hypothetical protein [K12877]
* EX895_002129: hypothetical protein [K12878]
* EX895_002656: hypothetical protein [K12879]
* EX895_005432: hypothetical protein [K12880]
* EX895_001312: hypothetical protein [K12881]
* EX895_006200: hypothetical protein [K12881]
* EX895_005913: hypothetical protein [K13174]
* EX895_003693: hypothetical protein [K12882]
* EX895_000312: hypothetical protein [K12883]
* EX895_002677: hypothetical protein [K12893]
* EX895_001702: hypothetical protein [K12897]
* EX895_004783: hypothetical protein [K12897]
